Il15ra
Organism: Rattus norvegicus (translated from human by orthology)
Evidence: text mining, prediction, high-throughput screens or automatic expansion of pathway diagrams; not curated as such by hand
Identifier: A0A8I6AI14

Text-mined or predicted regulation:
Transcription factors without a cited paper, each regulates transcription of Il15ra: A0A8I5ZMQ8, Egr1, Fos, Gata2, Tfap2c, Zfp263 [PAZAR, DoRothEA confidence D]; A0A8I6AE94, F7EYG9, Mbd3 [ReMap, DoRothEA confidence D]; Irf2 [HOCOMOCO, JASPAR, ReMap, DoRothEA confidence C]; Nfkb2, Rela [ARACNe-GTEx, KEGG, DoRothEA confidence D]; Tp53 [RegNetwork, TRED, DoRothEA confidence D]